Organism: Manihot esculenta
Source: MapMan bin assignment (MapMan store resource 540)

SRP (signal recognition particle) complex (11):
- LOC110603426 (signal recognition particle 14 kDa protein)
- LOC110611274 (signal recognition particle 9 kDa protein)
- LOC110628336 (signal recognition particle subunit SRP72)
- LOC110626121 (signal recognition particle 14 kDa protein)
- LOC110605559 (signal recognition particle 19 kDa protein)
- LOC110613192 (signal recognition particle 14 kDa protein)
- manes.05g085500
- LOC110630355 (signal recognition particle subunit SRP72)
- LOC110600080 (signal recognition particle subunit SRP68)
- LOC110612892 (signal recognition particle 54 kDa protein 2)
- LOC110617618 (signal recognition particle subunit SRP68)

SRP (signal recognition particle) receptor complex (4):
- LOC110627414 (signal recognition particle receptor subunit beta)
- LOC110617692 (signal recognition particle receptor subunit alpha)
- LOC110629389 (signal recognition particle receptor subunit beta)
- LOC110631189 (signal recognition particle receptor subunit alpha)

Sec61 subcomplex (10):
LOC110600841, LOC110601754, LOC110605542, LOC110605543, LOC110605601, LOC110611330, LOC110612727, LOC110616509, LOC110625992, LOC122723645

Accessory component Sec62 (2):
- LOC110599665 (uncharacterized LOC110599665)
- LOC110618241 (uncharacterized LOC110618241)

Accessory component Sec63 (2):
manes.06g153400, LOC110599900

Accessory component TPR7 (1):
- manes.06g030600

MapMan bin: Protein translocation > endoplasmic reticulum > co-translational insertion system
Identifier: 23.3.1
Parent bin: Protein translocation > endoplasmic reticulum
Child terms with annotated genes: Protein translocation > endoplasmic reticulum > co-translational insertion system > SRP (signal recognition particle) complex (11); Protein translocation > endoplasmic reticulum > co-translational insertion system > SRP (signal recognition particle) receptor complex (4); Protein translocation > endoplasmic reticulum > co-translational insertion system > Sec61 subcomplex (10); Protein translocation > endoplasmic reticulum > co-translational insertion system > accessory component Sec62 (2); Protein translocation > endoplasmic reticulum > co-translational insertion system > accessory component Sec63 (2); Protein translocation > endoplasmic reticulum > co-translational insertion system > accessory component TPR7 (1)
